Aromatic Compound degradation in Prevotella pallens ATCC 700821
Subsystem of EMBL GEMs Prevotella pallens ATCC 700821, a genome-scale metabolic model of Prevotella pallens ATCC 700821. It holds 5 reactions.
The model file names no subsystems; reactions are grouped by the subsystem or pathway that their identifiers have in BiGG, VMH, KEGG or MetaCyc, so a group may be only a fragment of its pathway.

reaction | equation | compartment | EC | gene rule | PMID
Benzylsuccinyl-CoA dehydrogenase | Flavin adenine dinucleotide reduced + E-Phenylitaconyl-CoA => Flavin adenine dinucleotide oxidized + Benzylsuccinyl-CoA | cytosol | - | - | -
Benzylsuccinate CoA-transferase | Succinyl-CoA + Benzylsuccinate <=> Succinate + Benzylsuccinyl-CoA | cytosol | 2.8.3.15 | - | -
Benzylsuccinate synthase | Fumarate + Toluene <=> Benzylsuccinate | cytosol | 4.1.99.11 | - | -
Phenylitaconyl-CoA hydratase | H2O + E-Phenylitaconyl-CoA <=> (Hydroxymethylphenyl)succinyl-CoA | cytosol | 4.2.1.- | - | -
2-[hydroxy(phenyl)methyl]-succinyl-CoA dehydrogenase | Nicotinamide adenine dinucleotide + (Hydroxymethylphenyl)succinyl-CoA <=> H+ + Nicotinamide adenine dinucleotide - reduced + O-Succinylbenzoyl-CoA | cytosol | - | - | -